DUMP biosynthesis in Roseibium aggregatum

Class: Pyrimidine metabolism. Proteins placed by automatic annotation (unreviewed entries).

Sub-pathway: dUMP from dCTP (dUTP route)
Step 2 of 2: dUTP diphosphatase (EC 3.6.1.23). Genes: dut_2 (LAL4801_05015, A0A0M6Y8Y4)
  dUTP + H2O = dUMP + diphosphate + H(+) [RHEA:10248]
